# p53 signaling pathway - Indicator indicator (greater honeyguide)
KEGG pathway iin04115
Organism: Indicator indicator (greater honeyguide) (Eukaryotes > Animals > Birds > other Telluraves)
Projected from a reference pathway through KEGG orthologs, so not all of it need apply to this organism.
Only part of this genome's gene assignments is listed here.
Class: Cellular Processes > Cell growth and death

Interactions and regulation (reference wiring, genes placed by orthology)
Key: -> activation, -| inhibition, => induced expression, =| repressed expression, --- binding, -+- dissociation, ..> indirect effect, -/- lost interaction, ... state change.
SFN -| the complex of CDK1 + CCNB2
ATR -> CHEK1 (phosphorylation)
GADD45A/GADD45G -| the complex of CDK1 + CCNB2
128967033 [CASP8] -> CASP3
SIAH1 ..> 128969900 [CYC]
128969900 [CYC] -> CASP9
CASP9 -> CASP3
APAF1 -> CASP9
MDM4 -> MDM2
IGFBP3 -| IGF1

Genes
APAF1 (128971294): apoptotic protease-activating factor [K02084]
CDK1 (128967917): cyclin-dependent kinase 1 [K02087; EC 2.7.11.22, 2.7.11.23]
CDK6 (128969962): cyclin-dependent kinase 6 [K02091; EC 2.7.11.22]
BCL2 (128967607): apoptosis regulator Bcl-2 [K02161]
CASP3 (128968523): caspase 3 [K02187; EC 3.4.22.56]
CHEK1 (128977968): serine/threonine-protein kinase CHEK1 [K02216; EC 2.7.11.1]
128967033: caspase 8 [K04398; EC 3.4.22.61]
CASP9 (128977421): caspase 9 [K04399; EC 3.4.22.62]
GADD45A (128969401): growth arrest and DNA-damage-inducible protein [K04402]
GADD45G (128979576): growth arrest and DNA-damage-inducible protein [K04402]
CCND1 (128974000): G1/S-specific cyclin-D1 [K04503]
SIAH1 (128973349): E3 ubiquitin-protein ligase SIAH1 [K04506; EC 2.3.2.27]
BCL2L1 (128975205): Bcl-2-like 1 (apoptosis regulator Bcl-X) [K04570]
IGF1 (128971192): insulin-like growth factor 1 [K05459]
CCNE2 (128970345): G1/S-specific cyclin-E1 [K06626]
CCNE1 (128973394): G1/S-specific cyclin-E1 [K06626]
ATR (128970680): serine/threonine-protein kinase ATR [K06640; EC 2.7.11.1]
MDM2 (128980878): E3 ubiquitin-protein ligase Mdm2 [K06643; EC 2.3.2.27]
SFN (128977687): stratifin [K06644]
TSC2 (128974671): tuberous sclerosis 2 [K07207]
128969900: cytochrome c [K08738]
MDM4 (128980577): protein Mdm4 [K10127]
PMAIP1 (128979788): phorbol-12-myristate-13-acetate-induced protein 1 [K10131]
EI24 (128977914): etoposide-induced 2.4 mRNA [K10134]
IGFBP3 (128970061): insulin-like growth factor-binding protein 3 [K10138]
SESN3 (128967855): sestrin 1/3 [K10141]
128972489: sestrin 1/3 [K10141]
SESN1 (128976069): sestrin 1/3 [K10141]
STEAP3 (128967018): metalloreductase STEAP3 [K10142; EC 1.16.1.-]
COP1 (128969639): E3 ubiquitin-protein ligase RFWD2 [K10143; EC 2.3.2.27]
CCNG1 (128972815): cyclin G1 [K10145]
PPM1D (128976880): protein phosphatase 1D [K10147; EC 3.1.3.16]
TP73 (128977492): tumor protein p73 [K10148]
CCND2 (128980979): G1/S-specific cyclin-D2 [K10151]
CCND3 (128979500): G1/S-specific cyclin-D3 [K10152]
RRM2 (128968883): ribonucleoside-diphosphate reductase subunit M2 [K10808; EC 1.17.4.1]
RRM2B (128970239): ribonucleoside-diphosphate reductase subunit M2 [K10808; EC 1.17.4.1]
THBS1 (128981761): thrombospondin 1 [K16857]
GORAB (128969566): RAB6-interacting Golgin [K19748]
CCNB2 (128972355): G2/mitotic-specific cyclin-B2 [K21770]
AIFM2 (128968168): apoptosis-inducing factor 2 [K22745]
